Organism: Bdellovibrio bacteriovorus HD100. Proteins placed by automatic annotation (unreviewed entries).

Sub-pathway: (R)-lactate from methylglyoxal
Step 1 of 2: lactoylglutathione lyase (EC 4.4.1.5). Genes: gloA (Bd2848, Q6MJD2)
  (R)-S-lactoylglutathione = methylglyoxal + glutathione [RHEA:19069]

Pathway: methylglyoxal degradation (secondary metabolite metabolism) in Bdellovibrio bacteriovorus HD100.
